AGORA2 Paeniclostridium sordellii SSCC37615: Glycerophospholipid metabolism (part 1 of 2)
Organism: Paeniclostridium sordellii SSCC37615
148 reactions and 19 genes.
Reactions are grouped by the subsystem they have in other AGORA2 strains.

reaction | equation | compartment | EC | gene rule | PMID
AIHPDCOATA: 14-methyl-hexa-decanoyl-ACP[acyl-carrier-protein] transferase | 14-methyl-hexa-decanoyl-ACP + Coenzyme A <-> acyl carrier protein + fa12coa,Anteiso-C17:0 CoA Anteisoheptadecanoyl-CoA | cytoplasm | 2.3.1.180 | Paeniclostridium_sordellii_SSCC37615__.RAST.CDS.2477 | -
2MBCOATA: 2-methylbutanoyl-CoA[acyl-carrier-protein] transferase | 2-methylbutanoyl-CoA(4-) + acyl carrier protein <-> 2-methylbutanoyl-ACP,2-methylbutyryl-ACP + Coenzyme A | cytoplasm | 2.3.1.180 | Paeniclostridium_sordellii_SSCC37615__.RAST.CDS.2477 | -
AIPDCOATA: 12-methyl-tetra-decanoyl-ACP[acyl-carrier-protein] transferase | 12-methyl-tetra-decanoyl-ACP + Coenzyme A <-> acyl carrier protein + fa4coa,Anteiso-C15:0 CoA Anteisopentadecanoyl-CoA | cytoplasm | 2.3.1.180 | Paeniclostridium_sordellii_SSCC37615__.RAST.CDS.2477 | -
IBCOATA: 2-methylpropionyl-CoA[acyl-carrier-protein] transferase | acyl carrier protein + isobutyryl-CoA(4-) <-> 2-methylpropionyl-ACP,isobutyryl-ACP + Coenzyme A | cytoplasm | 2.3.1.180 | Paeniclostridium_sordellii_SSCC37615__.RAST.CDS.2477 | -
IHDCOATA: 14-methyl-pentadecanoyl-ACP[acyl-carrier-protein] transferase | 14-methyl-pentadecanoyl-ACP + Coenzyme A <-> acyl carrier protein + fa6coa,Iso-C16:0 CoA Isohexadecanoyl-CoA | cytoplasm | 2.3.1.180 | Paeniclostridium_sordellii_SSCC37615__.RAST.CDS.2477 | -
IHPDCOATA: 15-methyl-hexa-decanoyl-ACP[acyl-carrier-protein] transferase | 15-methyl-hexa-decanoyl-ACP + Coenzyme A <-> acyl carrier protein + fa11coa, Iso-C17:0 CoA Isoheptadecanoyl-CoA | cytoplasm | 2.3.1.180 | Paeniclostridium_sordellii_SSCC37615__.RAST.CDS.2477 | -
IPDCOATA: 13-methyl-tetra-decanoyl-ACP[acyl-carrier-protein] transferase | 13-methyl-tetra-decanoyl-ACP + Coenzyme A <-> acyl carrier protein + fa3coa,Iso-C15:0 CoA Isopentadecanoyl-CoA | cytoplasm | 2.3.1.180 | Paeniclostridium_sordellii_SSCC37615__.RAST.CDS.2477 | -
ITDCOATA: 12-methyl-tridecanoyl-ACP[acyl-carrier-protein] transferase | 12-methyl-tridecanoyl-ACP + Coenzyme A <-> acyl carrier protein + fa1coa,Iso-C14:0 CoA Isotetradecanoyl-CoA | cytoplasm | 2.3.1.180 | Paeniclostridium_sordellii_SSCC37615__.RAST.CDS.2477 | -
IVCOATA: 3-methylbutanoyl-CoA[acyl-carrier-protein] transferase | acyl carrier protein + Isovaleryl-CoA <-> 3-methylbutanoyl-ACP,isovaleryl-ACP + Coenzyme A | cytoplasm | 2.3.1.180 | Paeniclostridium_sordellii_SSCC37615__.RAST.CDS.2477 | -
PMTCOATA: hexadecanoyl-ACP[acyl-carrier-protein] transferase | Coenzyme A + Palmitoyl-ACP (n-C16:0ACP) <-> acyl carrier protein + Palmitoyl-CoA (n-C16:0CoA) | cytoplasm | 2.3.1.180 | Paeniclostridium_sordellii_SSCC37615__.RAST.CDS.2477 | -
STCOATA: stearyl-ACP[acyl-carrier-protein] transferase | Coenzyme A + Octadecanoyl-ACP (n-C18:0ACP) <-> acyl carrier protein + Stearoyl-CoA (n-C18:0CoA) | cytoplasm | 2.3.1.180 | Paeniclostridium_sordellii_SSCC37615__.RAST.CDS.2477 | -
TDCOATA: tetradecanoyl-ACP[acyl-carrier-protein] transferase | Coenzyme A + Myristoyl-ACP (n-C14:0ACP) <-> acyl carrier protein + Tetradecanoyl-CoA (n-C14:0CoA) | cytoplasm | 2.3.1.180 | Paeniclostridium_sordellii_SSCC37615__.RAST.CDS.2477 | -
ACOAAGPAT140: myristoyl-1-acylglycerol-3-phosphate O-acyltransferase | 1-tetradecanoyl-sn-glycerol 3-phosphate + Tetradecanoyl-CoA (n-C14:0CoA) -> Coenzyme A + 1,2-ditetradecanoyl-sn-glycerol 3-phosphate | cytoplasm | 2.3.1.51 | Paeniclostridium_sordellii_SSCC37615__.RAST.CDS.1350 or Paeniclostridium_sordellii_SSCC37615__.RAST.CDS.1385 | -
DASYN140: CDP-diacylglycerol synthetase (n-C14:0) | CTP + proton + 1,2-ditetradecanoyl-sn-glycerol 3-phosphate -> CDP-1,2-ditetradecanoylglycerol + Diphosphate | cytoplasm | 2.7.7.41 | Paeniclostridium_sordellii_SSCC37615__.RAST.CDS.2152 | -
PGSA140: Phosphatidylglycerol synthase (n-C14:0) | CDP-1,2-ditetradecanoylglycerol + Glycerol 3-phosphate -> CMP + proton + Phosphatidylglycerophosphate (ditetradecanoyl, n-C14:0) | cytoplasm | 2.7.8.5 | Paeniclostridium_sordellii_SSCC37615__.RAST.CDS.385 or Paeniclostridium_sordellii_SSCC37615__.RAST.CDS.2165 | -
ACOAAGPAT180: stearoyl-1-acylglycerol-3-phosphate O-acyltransferase | 1-octadecanoyl-sn-glycerol 3-phosphate + Stearoyl-CoA (n-C18:0CoA) -> Coenzyme A + 1,2-dioctadecanoyl-sn-glycerol 3-phosphate | cytoplasm | 2.3.1.51 | Paeniclostridium_sordellii_SSCC37615__.RAST.CDS.1385 or Paeniclostridium_sordellii_SSCC37615__.RAST.CDS.1350 | -
DASYN180: CDP-diacylglycerol synthetase (n-C18:0) | CTP + proton + 1,2-dioctadecanoyl-sn-glycerol 3-phosphate -> CDP-1,2-dioctadecanoylglycerol + Diphosphate | cytoplasm | 2.7.7.41 | Paeniclostridium_sordellii_SSCC37615__.RAST.CDS.2152 | -
PGSA180: Phosphatidylglycerol synthase (n-C18:0) | CDP-1,2-dioctadecanoylglycerol + Glycerol 3-phosphate -> CMP + proton + Phosphatidylglycerophosphate (dioctadecanoyl, n-C18:0) | cytoplasm | 2.7.8.5 | Paeniclostridium_sordellii_SSCC37615__.RAST.CDS.385 or Paeniclostridium_sordellii_SSCC37615__.RAST.CDS.2165 | -
PGPP180: phosphatidylglycerol phosphate phosphatase (n-C18:0) | Water + Phosphatidylglycerophosphate (dioctadecanoyl, n-C18:0) -> Phosphatidylglycerol (dioctadecanoyl, n-C18:0) + hydrogenphosphate | cytoplasm | 3.1.3.27 | - | -
CLPNS180: stearoyl-cardiolipin synthase | 2 Phosphatidylglycerol (dioctadecanoyl, n-C18:0) <-> cardiolipin (tetraoctadecanoyl, n-C18:0) + Glycerol | cytoplasm | 2.7.8.- | Paeniclostridium_sordellii_SSCC37615__.RAST.CDS.2645 or Paeniclostridium_sordellii_SSCC37615__.RAST.CDS.3049 | -
CLPNS140: myristoyl-cardiolipin synthase | 2 Phosphatidylglycerol (ditetradecanoyl, n-C14:0) <-> cardiolipin (tetratetradecanoyl, n-C14:0) + Glycerol | cytoplasm | 2.7.8.- | Paeniclostridium_sordellii_SSCC37615__.RAST.CDS.2645 or Paeniclostridium_sordellii_SSCC37615__.RAST.CDS.3049 | -
CLPNS160: palmitoyl-cardiolipin synthase | 2 Phosphatidylglycerol (dihexadecanoyl, n-C16:0) <-> cardiolipin (tetrahexadecanoyl, n-C16:0) + Glycerol | cytoplasm | 2.7.8.- | Paeniclostridium_sordellii_SSCC37615__.RAST.CDS.2645 or Paeniclostridium_sordellii_SSCC37615__.RAST.CDS.3049 | -
CLPNSAI15: anteisopentadecanoyl-cardiolipin synthase | 2 Phosphatidylglycerol (12-methyl-tetradecanoyl, anteiso-C15) <-> cardiolipin (12-methyl-tetradecanoyl, anteiso-C15) + Glycerol | cytoplasm | 2.7.8.- | Paeniclostridium_sordellii_SSCC37615__.RAST.CDS.3049 or Paeniclostridium_sordellii_SSCC37615__.RAST.CDS.2645 | -
CLPNSAI17: anteisoheptadecanoyl-cardiolipin synthase | 2 Phosphatidylglycerol (14-methyl-hexadecanoyl, anteiso-C17) <-> cardiolipin (14-methyl-hexadecanoyl, anteiso-C17) + Glycerol | cytoplasm | 2.7.8.- | Paeniclostridium_sordellii_SSCC37615__.RAST.CDS.3049 or Paeniclostridium_sordellii_SSCC37615__.RAST.CDS.2645 | -
CLPNSI14: isotetradecanoyl-cardiolipin synthase | 2 Phosphatidylglycerol (12-methyltridecanoyl, iso-C14) <-> cardiolipin (12-methyl-tridecanoyl, iso-C14) + Glycerol | cytoplasm | 2.7.8.- | Paeniclostridium_sordellii_SSCC37615__.RAST.CDS.2645 or Paeniclostridium_sordellii_SSCC37615__.RAST.CDS.3049 | -
CLPNSI15: isopentadecanoyl-cardiolipin synthase | 2 Phosphatidylglycerol (13-methyltetradecanoyl, iso-C15) <-> cardiolipin (13-methyl-tetradecanoyl, iso-C15) + Glycerol | cytoplasm | 2.7.8.- | Paeniclostridium_sordellii_SSCC37615__.RAST.CDS.3049 or Paeniclostridium_sordellii_SSCC37615__.RAST.CDS.2645 | -
CLPNSI16: isohexadecanoyl-cardiolipin synthase | 2 Phosphatidylglycerol (14-methylpentadecanoyl, iso-C16) <-> cardiolipin (14-methyl-pentadecanoyl, iso-C16) + Glycerol | cytoplasm | 2.7.8.- | Paeniclostridium_sordellii_SSCC37615__.RAST.CDS.2645 or Paeniclostridium_sordellii_SSCC37615__.RAST.CDS.3049 | -
CLPNSI17: isoheptadecanoyl-cardiolipin synthase | 2 Phosphatidylglycerol (15-methyl-hexadecanoyl, iso-C17) <-> cardiolipin (15-methyl-hexadecanoyl, iso-C17) + Glycerol | cytoplasm | 2.7.8.- | Paeniclostridium_sordellii_SSCC37615__.RAST.CDS.3049 or Paeniclostridium_sordellii_SSCC37615__.RAST.CDS.2645 | -
GLYCDx: Glycerol dehydrogenase | Glycerol + Nicotinamide adenine dinucleotide -> glycerone + proton + Nicotinamide adenine dinucleotide - reduced | cytoplasm | 1.1.1.6 | Paeniclostridium_sordellii_SSCC37615__.RAST.CDS.2804 | -
DHAK: dihydroxyacetone kinase | ATP + glycerone -> ADP + Dihydroxyacetone phosphate + proton | cytoplasm | 2.7.1.29 | Paeniclostridium_sordellii_SSCC37615__.RAST.CDS.2805 | -
G3PD1: Glycerol-3-Phosphate Dehydrogenase (NAD) | Glycerol 3-phosphate + Nicotinamide adenine dinucleotide <-> Dihydroxyacetone phosphate + proton + Nicotinamide adenine dinucleotide - reduced | cytoplasm | 1.1.1.94 | Paeniclostridium_sordellii_SSCC37615__.RAST.CDS.2532 | -
GLYK: Glycerol Kinase | ATP + Glycerol -> ADP + Glycerol 3-phosphate + proton | cytoplasm | 2.7.1.30 | Paeniclostridium_sordellii_SSCC37615__.RAST.CDS.607 or Paeniclostridium_sordellii_SSCC37615__.RAST.CDS.2187 | -
G3PAT120: glycerol-3-phosphate acyltransferase (C12:0) | Dodecanoyl-ACP (n-C12:0ACP) + Glycerol 3-phosphate -> 1-acyl-sn-glycerol 3-phosphate(2-) + acyl carrier protein | cytoplasm | 2.3.1.15 | Paeniclostridium_sordellii_SSCC37615__.RAST.CDS.2533 and Paeniclostridium_sordellii_SSCC37615__.RAST.CDS.2480 | -
AGPAT120: 1-tetradecanoyl-sn-glycerol 3-phosphate O-acyltransferase (n-C12:0) | 1-acyl-sn-glycerol 3-phosphate(2-) + Dodecanoyl-ACP (n-C12:0ACP) -> acyl carrier protein + 1,2-didodecanoyl-sn-glycerol 3-phosphate | cytoplasm | 2.3.1.51 | Paeniclostridium_sordellii_SSCC37615__.RAST.CDS.1385 or Paeniclostridium_sordellii_SSCC37615__.RAST.CDS.1350 | -
DASYN120: CDP-diacylglycerol synthetase (n-C12:0) | CTP + proton + 1,2-didodecanoyl-sn-glycerol 3-phosphate -> CDP-1,2-didodecanoylglycerol + Diphosphate | cytoplasm | 2.7.7.41 | Paeniclostridium_sordellii_SSCC37615__.RAST.CDS.2152 | -
PGSA120: Phosphatidylglycerol synthase (n-C12:0) | CDP-1,2-didodecanoylglycerol + Glycerol 3-phosphate -> CMP + proton + Phosphatidylglycerophosphate (didodecanoyl, n-C12:0) | cytoplasm | 2.7.8.5 | Paeniclostridium_sordellii_SSCC37615__.RAST.CDS.2165 or Paeniclostridium_sordellii_SSCC37615__.RAST.CDS.385 | -
LPLIPAL1A120: Lysophospholipase L1 (2-acylglycerophosphotidate, n-C12:0) | 1-acyl-sn-glycerol 3-phosphate(2-) + Water -> laurate + Glycerol 3-phosphate + proton | cytoplasm | 3.1.1.5 | Paeniclostridium_sordellii_SSCC37615__.RAST.CDS.1685 | -
G3PAT140: glycerol-3-phosphate acyltransferase (C14:0) | Glycerol 3-phosphate + Myristoyl-ACP (n-C14:0ACP) -> 1-tetradecanoyl-sn-glycerol 3-phosphate + acyl carrier protein | cytoplasm | 2.3.1.15 | Paeniclostridium_sordellii_SSCC37615__.RAST.CDS.2480 and Paeniclostridium_sordellii_SSCC37615__.RAST.CDS.2533 | -
AGPAT140: 1-tetradecanoyl-sn-glycerol 3-phosphate O-acyltransferase (n-C14:0) | 1-tetradecanoyl-sn-glycerol 3-phosphate + Myristoyl-ACP (n-C14:0ACP) -> acyl carrier protein + 1,2-ditetradecanoyl-sn-glycerol 3-phosphate | cytoplasm | 2.3.1.51 | Paeniclostridium_sordellii_SSCC37615__.RAST.CDS.1350 or Paeniclostridium_sordellii_SSCC37615__.RAST.CDS.1385 | -
LPLIPAL1A140: Lysophospholipase L1 (2-acylglycerophosphotidate, n-C14:0) | 1-tetradecanoyl-sn-glycerol 3-phosphate + Water -> Glycerol 3-phosphate + proton + tetradecanoate (n-C14:0) | cytoplasm | 3.1.1.5 | Paeniclostridium_sordellii_SSCC37615__.RAST.CDS.1685 | -
G3PAT141: glycerol-3-phosphate acyltransferase (C14:1) | Glycerol 3-phosphate + cis-tetradec-7-enoyl-[acyl-carrier protein] (n-C14:1) -> 1-tetradec-7-enoyl-sn-glycerol 3-phosphate + acyl carrier protein | cytoplasm | 2.3.1.15 | Paeniclostridium_sordellii_SSCC37615__.RAST.CDS.2533 and Paeniclostridium_sordellii_SSCC37615__.RAST.CDS.2480 | -
AGPAT141: 1-tetradec-7-enoyl-sn-glycerol 3-phosphate O-acyltransferase (n-C14:1) | 1-tetradec-7-enoyl-sn-glycerol 3-phosphate + cis-tetradec-7-enoyl-[acyl-carrier protein] (n-C14:1) -> acyl carrier protein + 1,2-ditetradec-7-enoyl-sn-glycerol 3-phosphate | cytoplasm | 2.3.1.51 | Paeniclostridium_sordellii_SSCC37615__.RAST.CDS.1385 or Paeniclostridium_sordellii_SSCC37615__.RAST.CDS.1350 | -
DASYN141: CDP-diacylglycerol synthetase (n-C14:1) | CTP + proton + 1,2-ditetradec-7-enoyl-sn-glycerol 3-phosphate -> CDP-1,2-ditetradec-7-enoylglycerol + Diphosphate | cytoplasm | 2.7.7.41 | Paeniclostridium_sordellii_SSCC37615__.RAST.CDS.2152 | -
PGSA141: Phosphatidylglycerol synthase (n-C14:1) | CDP-1,2-ditetradec-7-enoylglycerol + Glycerol 3-phosphate -> CMP + proton + Phosphatidylglycerophosphate (ditetradec-7-enoyl, n-C14:1) | cytoplasm | 2.7.8.5 | Paeniclostridium_sordellii_SSCC37615__.RAST.CDS.2165 or Paeniclostridium_sordellii_SSCC37615__.RAST.CDS.385 | -
LPLIPAL1A141: Lysophospholipase L1 (2-acylglycerophosphotidate, n-C14:1) | 1-tetradec-7-enoyl-sn-glycerol 3-phosphate + Water -> Glycerol 3-phosphate + proton + tetradecenoate (n-C14:1) | cytoplasm | 3.1.1.5 | Paeniclostridium_sordellii_SSCC37615__.RAST.CDS.1685 | -
G3PAT160: glycerol-3-phosphate acyltransferase (C16:0) | Glycerol 3-phosphate + Palmitoyl-ACP (n-C16:0ACP) -> 1-hexadecanoyl-sn-glycerol 3-phosphate + acyl carrier protein | cytoplasm | 2.3.1.15 | Paeniclostridium_sordellii_SSCC37615__.RAST.CDS.2533 and Paeniclostridium_sordellii_SSCC37615__.RAST.CDS.2480 | -
ACOAAGPAT160: palmitoyl-1-acylglycerol-3-phosphate O-acyltransferase | 1-hexadecanoyl-sn-glycerol 3-phosphate + Palmitoyl-CoA (n-C16:0CoA) -> Coenzyme A + 1,2-dihexadecanoyl-sn-glycerol 3-phosphate | cytoplasm | 2.3.1.51 | Paeniclostridium_sordellii_SSCC37615__.RAST.CDS.1350 or Paeniclostridium_sordellii_SSCC37615__.RAST.CDS.1385 | -
DASYN160: CDP-diacylglycerol synthetase (n-C16:0) | CTP + proton + 1,2-dihexadecanoyl-sn-glycerol 3-phosphate -> CDP-1,2-dihexadecanoylglycerol + Diphosphate | cytoplasm | 2.7.7.41 | Paeniclostridium_sordellii_SSCC37615__.RAST.CDS.2152 | -
PGSA160: Phosphatidylglycerol synthase (n-C16:0) | CDP-1,2-dihexadecanoylglycerol + Glycerol 3-phosphate -> CMP + proton + Phosphatidylglycerophosphate (dihexadecanoyl, n-C16:0) | cytoplasm | 2.7.8.5 | Paeniclostridium_sordellii_SSCC37615__.RAST.CDS.385 or Paeniclostridium_sordellii_SSCC37615__.RAST.CDS.2165 | -
AGPAT160: 1-hexadecanoyl-sn-glycerol 3-phosphate O-acyltransferase (n-C16:0) | 1-hexadecanoyl-sn-glycerol 3-phosphate + Palmitoyl-ACP (n-C16:0ACP) -> acyl carrier protein + 1,2-dihexadecanoyl-sn-glycerol 3-phosphate | cytoplasm | 2.3.1.51 | Paeniclostridium_sordellii_SSCC37615__.RAST.CDS.1350 or Paeniclostridium_sordellii_SSCC37615__.RAST.CDS.1385 | -
LPLIPAL1A160: Lysophospholipase L1 (2-acylglycerophosphotidate, n-C16:0) | 1-hexadecanoyl-sn-glycerol 3-phosphate + Water -> Glycerol 3-phosphate + proton + Hexadecanoate (n-C16:0) | cytoplasm | 3.1.1.5 | Paeniclostridium_sordellii_SSCC37615__.RAST.CDS.1685 | -
G3PAT161: glycerol-3-phosphate acyltransferase (C16:1) | Glycerol 3-phosphate + cis-hexadec-9-enoyl-[acyl-carrier protein] (n-C16:1) -> 1-hexadec-9-enoyl-sn-glycerol 3-phosphate + acyl carrier protein | cytoplasm | 2.3.1.15 | Paeniclostridium_sordellii_SSCC37615__.RAST.CDS.2480 and Paeniclostridium_sordellii_SSCC37615__.RAST.CDS.2533 | -
AGPAT161: 1-hexadec-7-enoyl-sn-glycerol 3-phosphate O-acyltransferase (n-C16:1) | 1-hexadec-9-enoyl-sn-glycerol 3-phosphate + cis-hexadec-9-enoyl-[acyl-carrier protein] (n-C16:1) -> acyl carrier protein + 1,2-dihexadec-9-enoyl-sn-glycerol 3-phosphate | cytoplasm | 2.3.1.51 | Paeniclostridium_sordellii_SSCC37615__.RAST.CDS.1385 or Paeniclostridium_sordellii_SSCC37615__.RAST.CDS.1350 | -
DASYN161: CDP-diacylglycerol synthetase (n-C16:1) | CTP + proton + 1,2-dihexadec-9-enoyl-sn-glycerol 3-phosphate -> CDP-1,2-dihexadec-9-enoylglycerol + Diphosphate | cytoplasm | 2.7.7.41 | Paeniclostridium_sordellii_SSCC37615__.RAST.CDS.2152 | -
PGSA161: Phosphatidylglycerol synthase (n-C16:1) | CDP-1,2-dihexadec-9-enoylglycerol + Glycerol 3-phosphate -> CMP + proton + Phosphatidylglycerophosphate (dihexadec-9-enoyl, n-C16:1) | cytoplasm | 2.7.8.5 | Paeniclostridium_sordellii_SSCC37615__.RAST.CDS.385 or Paeniclostridium_sordellii_SSCC37615__.RAST.CDS.2165 | -
LPLIPAL1A161: Lysophospholipase L1 (2-acylglycerophosphotidate, n-C16:1) | 1-hexadec-9-enoyl-sn-glycerol 3-phosphate + Water -> Glycerol 3-phosphate + proton + Hexadecenoate (n-C16:1) | cytoplasm | 3.1.1.5 | Paeniclostridium_sordellii_SSCC37615__.RAST.CDS.1685 | -
G3PAT180: glycerol-3-phosphate acyltransferase (C18:0) | Glycerol 3-phosphate + Octadecanoyl-ACP (n-C18:0ACP) -> 1-octadecanoyl-sn-glycerol 3-phosphate + acyl carrier protein | cytoplasm | 2.3.1.15 | Paeniclostridium_sordellii_SSCC37615__.RAST.CDS.2480 and Paeniclostridium_sordellii_SSCC37615__.RAST.CDS.2533 | -
AGPAT180: 1-octadecanoyl-sn-glycerol 3-phosphate O-acyltransferase (n-C18:0) | 1-octadecanoyl-sn-glycerol 3-phosphate + Octadecanoyl-ACP (n-C18:0ACP) -> acyl carrier protein + 1,2-dioctadecanoyl-sn-glycerol 3-phosphate | cytoplasm | 2.3.1.51 | Paeniclostridium_sordellii_SSCC37615__.RAST.CDS.1350 or Paeniclostridium_sordellii_SSCC37615__.RAST.CDS.1385 | -
LPLIPAL1A180: Lysophospholipase L1 (2-acylglycerophosphotidate, n-C18:0) | 1-octadecanoyl-sn-glycerol 3-phosphate + Water -> Glycerol 3-phosphate + proton + octadecanoate (n-C18:0) | cytoplasm | 3.1.1.5 | Paeniclostridium_sordellii_SSCC37615__.RAST.CDS.1685 | -
G3PAT181: glycerol-3-phosphate acyltransferase (C18:1) | Glycerol 3-phosphate + cis-octadec-11-enoyl-[acyl-carrier protein] (n-C18:1) -> 1-octadec-11-enoyl-sn-glycerol 3-phosphate + acyl carrier protein | cytoplasm | 2.3.1.15 | Paeniclostridium_sordellii_SSCC37615__.RAST.CDS.2480 and Paeniclostridium_sordellii_SSCC37615__.RAST.CDS.2533 | -
AGPAT181: 1-octadec-7-enoyl-sn-glycerol 3-phosphate O-acyltransferase (n-C18:1) | 1-octadec-11-enoyl-sn-glycerol 3-phosphate + cis-octadec-11-enoyl-[acyl-carrier protein] (n-C18:1) -> acyl carrier protein + 1,2-dioctadec-11-enoyl-sn-glycerol 3-phosphate | cytoplasm | 2.3.1.51 | Paeniclostridium_sordellii_SSCC37615__.RAST.CDS.1350 or Paeniclostridium_sordellii_SSCC37615__.RAST.CDS.1385 | -
DASYN181: CDP-diacylglycerol synthetase (n-C18:1) | CTP + proton + 1,2-dioctadec-11-enoyl-sn-glycerol 3-phosphate -> CDP-1,2-dioctadec-11-enoylglycerol + Diphosphate | cytoplasm | 2.7.7.41 | Paeniclostridium_sordellii_SSCC37615__.RAST.CDS.2152 | -
PGSA181: Phosphatidylglycerol synthase (n-C18:1) | CDP-1,2-dioctadec-11-enoylglycerol + Glycerol 3-phosphate -> CMP + proton + Phosphatidylglycerophosphate (dioctadec-11-enoyl, n-C18:1) | cytoplasm | 2.7.8.5 | Paeniclostridium_sordellii_SSCC37615__.RAST.CDS.2165 or Paeniclostridium_sordellii_SSCC37615__.RAST.CDS.385 | -
LPLIPAL1A181: Lysophospholipase L1 (2-acylglycerophosphotidate, n-C18:1) | 1-octadec-11-enoyl-sn-glycerol 3-phosphate + Water -> Glycerol 3-phosphate + proton + octadecenoate (n-C18:1) | cytoplasm | 3.1.1.5 | Paeniclostridium_sordellii_SSCC37615__.RAST.CDS.1685 | -
G3PATAI15: anteisopentadecanoyl-glycerol-3-phosphate O-acyltransferase | fa4coa,Anteiso-C15:0 CoA Anteisopentadecanoyl-CoA + Glycerol 3-phosphate + proton -> 1-anteisopentadecanoyl-sn-glycerol 3-phosphate (12-methyl-tetradecanoyl, anteiso-C15) + Coenzyme A | cytoplasm | 2.3.1.15 | Paeniclostridium_sordellii_SSCC37615__.RAST.CDS.2533 and Paeniclostridium_sordellii_SSCC37615__.RAST.CDS.2480 | -
ACOAAGPATAI15: anteisopentadecanoyl-1-acylglycerol-3-phosphate O-acyltransferase | 1-anteisopentadecanoyl-sn-glycerol 3-phosphate (12-methyl-tetradecanoyl, anteiso-C15) + fa4coa,Anteiso-C15:0 CoA Anteisopentadecanoyl-CoA -> Coenzyme A + proton + 1,2-dianteisopentadecanoyl-sn-glycerol 3-phosphate (12-methyl-tetradecanoyl, anteiso-C15) | cytoplasm | 2.3.1.51 | Paeniclostridium_sordellii_SSCC37615__.RAST.CDS.1385 or Paeniclostridium_sordellii_SSCC37615__.RAST.CDS.1350 | -
DASYNAI15: anteisopentadecanoyl-phosphatidate cytidylyltransferase | CTP + proton + 1,2-dianteisopentadecanoyl-sn-glycerol 3-phosphate (12-methyl-tetradecanoyl, anteiso-C15) -> CDP-1,2-dianteisopentadecanoylglycerol (12-methyl-tetradecanoyl, anteiso-C15) + Diphosphate | cytoplasm | 2.7.7.41 | Paeniclostridium_sordellii_SSCC37615__.RAST.CDS.2152 | -
PGSAAI15: anteisopentadecanoyl-CDPdiacylglycerolsn-glycerol-3-phosphate 3-phosphatidyltransferase | CDP-1,2-dianteisopentadecanoylglycerol (12-methyl-tetradecanoyl, anteiso-C15) + Glycerol 3-phosphate -> CMP + proton + Phosphatidylglycerophosphate (12-methyl-tetradecanoyl, anteiso-C15) | cytoplasm | 2.7.8.5 | Paeniclostridium_sordellii_SSCC37615__.RAST.CDS.385 or Paeniclostridium_sordellii_SSCC37615__.RAST.CDS.2165 | -
G3PATAI17: anteisoheptadecanoyl-glycerol-3-phosphate O-acyltransferase | fa12coa,Anteiso-C17:0 CoA Anteisoheptadecanoyl-CoA + Glycerol 3-phosphate -> 1-anteisoheptadecanoyl-sn-glycerol 3-phosphate (14-methyl-hexadecanoyl, anteiso-C17) + Coenzyme A | cytoplasm | 2.3.1.15 | Paeniclostridium_sordellii_SSCC37615__.RAST.CDS.2480 and Paeniclostridium_sordellii_SSCC37615__.RAST.CDS.2533 | -
ACOAAGPATAI17: anteisoheptadecanoyl-1-acylglycerol-3-phosphate O-acyltransferase | 1-anteisoheptadecanoyl-sn-glycerol 3-phosphate (14-methyl-hexadecanoyl, anteiso-C17) + fa12coa,Anteiso-C17:0 CoA Anteisoheptadecanoyl-CoA -> Coenzyme A + 1,2-dianteisoheptadecanoyl-sn-glycerol 3-phosphate (14-methyl-hexadecanoyl, anteiso-C17) | cytoplasm | 2.3.1.51 | Paeniclostridium_sordellii_SSCC37615__.RAST.CDS.1350 or Paeniclostridium_sordellii_SSCC37615__.RAST.CDS.1385 | -
DASYNAI17: anteisoheptadecanoyl-phosphatidate cytidylyltransferase | CTP + proton + 1,2-dianteisoheptadecanoyl-sn-glycerol 3-phosphate (14-methyl-hexadecanoyl, anteiso-C17) -> CDP-1,2-dianteisoheptadecanoylglycerol (14-methyl-hexadecanoyl, anteiso-C17) + Diphosphate | cytoplasm | 2.7.7.41 | Paeniclostridium_sordellii_SSCC37615__.RAST.CDS.2152 | -
PGSAAI17: anteisoheptadecanoyl-CDPdiacylglycerolsn-glycerol-3-phosphate 3-phosphatidyltransferase | CDP-1,2-dianteisoheptadecanoylglycerol (14-methyl-hexadecanoyl, anteiso-C17) + Glycerol 3-phosphate -> CMP + proton + Phosphatidylglycerophosphate (14-methyl-hexadecanoyl, anteiso-C17) | cytoplasm | 2.7.8.5 | Paeniclostridium_sordellii_SSCC37615__.RAST.CDS.385 or Paeniclostridium_sordellii_SSCC37615__.RAST.CDS.2165 | -
PGPPAI17: anteisoheptadecanoyl-Phosphatidylglycerophosphate phosphohydrolase | Water + Phosphatidylglycerophosphate (14-methyl-hexadecanoyl, anteiso-C17) -> Phosphatidylglycerol (14-methyl-hexadecanoyl, anteiso-C17) + hydrogenphosphate | cytoplasm | 3.1.3.27 | - | -